MyD88:MAL(TIRAP) cascade initiated on plasma membrane

Organism: Dictyostelium discoideum
Source: Reactome R-DDI-166058; GO: MyD88-dependent toll-like receptor signaling pathway (GO:0002755)

Inferred computationally, by protein orthology, from the curated human pathway; names of forms and residue numbers follow that pathway's proteins.

PMID: 15276183

Part of: Toll Like Receptor 4 (TLR4) Cascade; Toll Like Receptor TLR1:TLR2 Cascade; Toll Like Receptor TLR6:TLR2 Cascade
Child pathways:
- IRAK2 mediated activation of TAK1 complex
- TAK1-dependent IKK and NF-kappa-B activation
- MAP kinase activation

Genes (sub-pathways included) (52): DDB_G0267744, DDB_G0267754, DDB_G0268444, DDB_G0271350, DDB_G0272098, DDB_G0272340, DDB_G0272348, DDB_G0272454, DDB_G0272602, DDB_G0272829, DDB_G0273199, DDB_G0273433, DDB_G0273435, DDB_G0274183, DDB_G0277243, DDB_G0277449, DDB_G0278133, DDB_G0278183, DDB_G0278635, DDB_G0279513, DDB_G0279745, DDB_G0280557, DDB_G0280643, DDB_G0280855, DDB_G0285149, DDB_G0285449, DDB_G0286465, DDB_G0288619, DDB_G0290883, DDB_G0290931, DDB_G0290965, DDB_G0290971, DDB_G0291023, DDB_G0292880, DDB_G0293202, dlrA, erkA, glkA, nek4, pho2a, pppA, psrA, ubqB, ubqD, ubqF, ubqG, ubqH, ubqI, ubqJ, ubqO, usp14, zfaA